Organism: Solanum tuberosum
Source: MapMan bin assignment (PLAZA 5.0)

Genes assigned to this bin (1):
- LOC102600204 (NF-kappa-B-activating protein)

MapMan bin: Protein biosynthesis > ribosome biogenesis > rRNA biosynthesis > rRNA transcription > rDNA transcriptional regulator (MAS2)
Identifier: 17.1.1.1.3
Parent bin: Protein biosynthesis > ribosome biogenesis > rRNA biosynthesis > rRNA transcription
